Gluconeogenesis in Oecophyllibacter saccharovorans Ha5

Genome GCF_006542375.1 (Alphaproteobacteria); 1 of 6 orthologous groups present.

- SuhB, Archaeal fructose-1,6-bisphosphatase (COG0483; EC 3.1.3.11): E3E11_RS01285 (WP_141450816.1, 278 aa), E3E11_RS07710 (WP_141451871.1, 282 aa)
  beta-D-fructose 1,6-bisphosphate + H2O = beta-D-fructose 6-phosphate + phosphate
Not found in this genome: PpsA (COG0574), PckA (COG1866), PckG (COG1274), Fbp (COG0158), FbpC (COG3855)
